Ruminococcus_torques (ChildrenGutMicrobialGEMs): Nitrogen metabolism
Organism: Mediterraneibacter torques
3 reactions.

1. carbamate hydro-lyase, EC 3.5.1.110
   2 H+ + Carbamate <=> CO2 + NH3  (cyrosol)
   Genes: unknown gene

2. reduced ferredoxin:dinitrogen oxidoreductase (ATP-hydrolysing), EC 1.18.6.1
   6 H+ + 16 ADP + 16 Phosphate + 2 NH3 + 8 Oxidizedferredoxin + H2 => 16 ATP + 16 H2O + 8 Reducedferredoxin + N2  (cyrosol)
   Genes: unknown gene

3. Nitrous-oxide:(acceptor) oxidoreductase (NO-forming), EC 1.7.1.14
   H2O + NAD + Nitrous oxide => 2 H+ + NADH + 2 NO  (cyrosol)
   Genes: unknown gene